Lipid metabolism > lipid degradation > fatty acid degradation > auxiliary degradation activities > dienoyl-CoA reductase
Magnolia biondii, MapMan bin assignment (PLAZA 5.0)

Identifier: 5.7.3.5.3
Parent bin: Lipid metabolism > lipid degradation > fatty acid degradation > auxiliary degradation activities

Genes assigned to this bin (1):
- MBI18_g11461_MAGBIO
